Organism: Anthoceros agrestis
Source: MapMan bin assignment (PLAZA 5.0)

Lectin (2):
AagrBONN_evm.TU.Sc2ySwM_344.4187, AagrBONN_evm.TU.Sc2ySwM_369.535

Lectin (2):
AagrBONN_evm.TU.Sc2ySwM_117.697, AagrBONN_evm.TU.Sc2ySwM_340.145__146

MapMan bin: Protein homeostasis > protein quality control > ER Quality Control (ERQC) machinery > calnexin/calreticulin chaperone system > CNX-CRT cycle
Identifier: 19.1.1.1.1
Parent bin: Protein homeostasis > protein quality control > ER Quality Control (ERQC) machinery > calnexin/calreticulin chaperone system
Child terms with annotated genes: Protein homeostasis > protein quality control > ER Quality Control (ERQC) machinery > calnexin/calreticulin chaperone system > CNX-CRT cycle > lectin chaperone (CNX) (2); Protein homeostasis > protein quality control > ER Quality Control (ERQC) machinery > calnexin/calreticulin chaperone system > CNX-CRT cycle > lectin chaperone (CRT) (2)
